L-leucine biosynthesis in Marinomonas fungiae

Class: Amino-acid biosynthesis. Proteins placed by automatic annotation (unreviewed entries).

Sub-pathway: L-leucine from 3-methyl-2-oxobutanoate
Step 1 of 4: 2-isopropylmalate synthase (EC 2.3.3.13). Genes: leuA (Ga0061065_103229, A0A0K6IJU5)
  3-methyl-2-oxobutanoate + acetyl-CoA + H2O = (2S)-2-isopropylmalate + CoA + H(+) [RHEA:21524]
Step 2 of 4: 3-isopropylmalate dehydratase (EC 4.2.1.33). Genes: leuC (Ga0061065_103398, A0A0K6IJP0), leuD (Ga0061065_103397, A0A0K6IKD5)
  (2R,3S)-3-isopropylmalate = (2S)-2-isopropylmalate [RHEA:32287]
Step 3 of 4: 3-isopropylmalate dehydrogenase (EC 1.1.1.85). Genes: leuB (Ga0061065_103396, A0A0K6IKA6)
  (2R,3S)-3-isopropylmalate + NAD(+) = 4-methyl-2-oxopentanoate + CO2 + NADH [RHEA:32271]
Step 4 of 4: branched-chain-amino-acid transaminase (EC 2.6.1.42). Genes: Ga0061065_10745 (A0A0K6IMZ2)
  L-isoleucine + 2-oxoglutarate = (S)-3-methyl-2-oxopentanoate + L-glutamate [RHEA:24801]
  L-valine + 2-oxoglutarate = 3-methyl-2-oxobutanoate + L-glutamate [RHEA:24813]
  L-leucine + 2-oxoglutarate = 4-methyl-2-oxopentanoate + L-glutamate [RHEA:18321]
